Glycerophospholipid metabolism in Candidatus Sulfurimonas baltica

Class: Membrane lipid metabolism. Proteins placed by automatic annotation (unreviewed entries).

Member: glycerol-3-phosphate dehydrogenase [NAD(P)(+)] (EC 1.1.1.94); glycerol-3-phosphate dehydrogenase (NAD(+)) (EC 1.1.1.8). Genes: gpsA (HUE88_03995, A0A7S7RN13)
  sn-glycerol 3-phosphate + NAD(+) = dihydroxyacetone phosphate + NADH + H(+) [RHEA:11092]
  sn-glycerol 3-phosphate + NADP(+) = dihydroxyacetone phosphate + NADPH + H(+) [RHEA:11096]
